L-methionine biosynthesis via de novo pathway in Pontivivens nitratireducens

Class: Amino-acid biosynthesis. Proteins placed by automatic annotation (unreviewed entries).

Sub-pathway: L-homocysteine from O-succinyl-L-homoserine
Step 1 of 1. Genes: metZ (G8E03_08130, A0A6G7VLR8)
  O-succinyl-L-homoserine + hydrogen sulfide = L-homocysteine + succinate [RHEA:27826]

Sub-pathway: L-homoserine from L-aspartate
Step 1 of 3: aspartate kinase (EC 2.7.2.4). Genes: G8E03_04080 (A0A6G7VJ09)
  L-aspartate + ATP = 4-phospho-L-aspartate + ADP [RHEA:23776]
Step 2 of 3: aspartate-semialdehyde dehydrogenase (EC 1.2.1.11). Genes: asd (G8E03_01310, A0A6G7VI25)
  L-aspartate 4-semialdehyde + phosphate + NADP(+) = 4-phospho-L-aspartate + NADPH + H(+) [RHEA:24284]

Sub-pathway: O-acetyl-L-homoserine from L-homoserine
Step 1 of 1: homoserine O-acetyltransferase (EC 2.3.1.31). Genes: metAA (G8E03_11250, A0A6G7VN45)
  L-homoserine + acetyl-CoA = O-acetyl-L-homoserine + CoA [RHEA:13701]

Not placed at a step:
Other members. Genes: G8E03_05430 (A0A6G7VK66)
